A KEGG organism pathway
Organism: Geobacillus thermocatenulatus (Prokaryotes > Bacteria > Bacilli > Geobacillus)
Genes are placed on KEGG's reference pathway by orthology. The organism may not use every step.

[Genes]
- GT3921_03840: phosphopyruvate hydratase [K01689; EC 4.2.1.11]
- GT3921_13175: polyribonucleotide nucleotidyltransferase [K00962; EC 2.7.7.8]
- GT3921_03890: ribonuclease R [K12573; EC 3.1.13.1]
- GT3921_00280: DEAD/DEAH box helicase [K05592; EC 5.6.2.7]
- GT3921_08285: ATP-dependent DNA helicase [K03654; EC 5.6.2.4]
- GT3921_02050: transcription termination factor Rho [K03628]
- GT3921_13030: ribonuclease Y [K18682; EC 3.1.-.-]
- GT3921_13130: Zn-dependent hydrolase [K12574; EC 3.1.-.-]
- GT3921_14220: ribonuclease J [K12574; EC 3.1.-.-]
- GT3921_05730: 6-phosphofructokinase [K00850; EC 2.7.1.11]
- GT3921_06955: molecular chaperone DnaK [K04043]
- GT3921_00075: chaperonin GroL [K04077; EC 5.6.1.7]
- GT3921_12955: RNA chaperone Hfq [K03666]

Name of this pathway: RNA degradation - Geobacillus thermocatenulatus
KEGG pathway gtm03018
Class: Genetic Information Processing > Folding, sorting and degradation
